EMBL GEMs Actinobacillus succinogenes 130Z, a genome-scale metabolic model of Actinobacillus succinogenes 130Z: subsystems with one or two reactions
The model file names no subsystems; reactions are grouped by the subsystem or pathway that their identifiers have in BiGG, VMH, KEGG or MetaCyc, so a group may be only a fragment of its pathway.

Glycolysis
1. Dehydrogluconokinase (2DHGLCK), EC 2.7.1.13
   ATP + 2 H+ + 2-Dehydro-D-gluconate -> ADP + 6-Phospho-2-dehydro-D-gluconate  (cytosol)
   Genes: WP_041834628.1
2. Phosphogluconate 2 dehydrogenase (PGLCNDH), EC 1.1.1.43
   NADPH + 6-Phospho-2-dehydro-D-gluconate <-> 6-Phospho-D-gluconate + 2 H+ + NADP+  (cytosol)
   Genes: WP_012072910.1

Propanoate metabolism
1. Acetyl-CoA synthase (propionate) (ACS2), EC 6.2.1.17
   ATP + CoA + Propionate (n-C3:0) -> AMP + Propanoyl-CoA + Diphosphate  (cytosol)

Pyruvate Met
1. Acylphosphatase (2) (ACYP_2), EC 3.6.1.7
   Acetyl phosphate + H2O -> Acetate + H+ + Phosphate  (cytosol)
   Genes: WP_012072748.1

Glycerolipid metabolism
1. Alcohol dehydrogenase  glycerol  NADP (ALCD19y), EC 1.1.1.72
   D-Glyceraldehyde + H+ + NADPH -> Glycerol + NADP+  (cytosol)
   Genes: WP_012073043.1 or WP_012073816.1
2. Dihydroxyacetone kinase (DHAK), EC 2.7.1.29
   ATP + Dihydroxyacetone -> ADP + Dihydroxyacetone phosphate + H+  (cytosol)
   Genes: WP_012073312.1 or WP_012073317.1

Redox Metabolism
1. Aldehyde dehydrogenase  formaldehyde  NAD (ALDD1), EC 1.2.1.46
   Formaldehyde + H2O + NAD+ -> Formate + 2 H+ + NADH  (cytosol)
   Genes: WP_012073819.1

Starch metabolism
1. Amylose hydrolysis by alpha-1,4-amylase (AMYLe)
   199 H2O + Amylose (n=300 repeat units, alpha-1,4-glc) -> 100 D-Glucose + 100 Maltose  (extracellular space)
   Genes: WP_011978974.1

Sulfur metabolism
1. Adenosine 5'-phosphosulfate reductase; (APSR), EC 1.8.4.10
   Adenosine 5'-phosphosulfate + Reduced thioredoxin -> AMP + 2 H+ + Sulfite + Oxidized thioredoxin  (cytosol)
   Genes: WP_012073419.1
2. Sulfite reductase (NADPH2) (SULRi), EC 1.8.1.2
   5 H+ + 3 NADPH + Sulfite -> 3 H2O + Hydrogen sulfide + 3 NADP+  (cytosol)
   Genes: WP_012073415.1 and WP_012073416.1

ATP-driven transport
1. L-arginine transport via ABC system (ARGabc), EC 3.6.3.21
   ATP [cytosol] + H2O [cytosol] + L-Arginine [extracellular space] -> ADP [cytosol] + L-Arginine [cytosol] + H+ [cytosol] + Phosphate [cytosol]
   Genes: WP_012072371.1 and WP_012072372.1 and WP_012072374.1 and WP_012073535.1

ARG transport
1. Arginine/ornithine antiporter (ARGORNt7)
   Ornithine [cytosol] + L-Arginine [extracellular space] <-> L-Arginine [cytosol] + Ornithine [extracellular space]
   Genes: WP_012073152.1

Alternate Carbon and Nitrogen source, Amines and Polyamines Metabolism
1. Betaine-aldehyde dehydrogenase (BETALDHy), EC 1.2.1.8
   Betaine aldehyde + H2O + NADP+ -> Glycine betaine + 2 H+ + NADPH  (cytosol)

Other function
1. Choline dehydrogenase  FAD dependent (CHOLD2), EC 1.1.99.1
   Choline + FAD -> Betaine aldehyde + FADH2  (cytosol)
   Genes: WP_012073680.1

UTP/CTP de novo Synthesis
1. DHORD3, EC 1.3.3.1
   (S)-Dihydroorotate + Menaquinone 6 <-> Orotate + Menaquinol 6  (cytosol)

Phosphate and sulfur
1. FmnRD dependent monooxygenase  methanesulfonate (FDMO_1)
   Methanesulfonate + O2 + Flavin mononucleotide reduced -> Formaldehyde + FMN + H+ + H2O + Sulfite  (cytosol)
2. Sulfite reductase  NADPH2 (SULR_1), EC 1.8.1.2
   4 H+ + 3 NADPH + Sulfite -> 3 H2O + Hydrogen sulfide + 3 NADP+  (cytosol)
   Genes: WP_012072165.1

Energy Metabolism
1. Flavodoxin : nadp reductase (FLNDPR2r)
   2 Flavodoxin reduced + H+ + NADH + 2 NADP+ <-> 2 Flavodoxin semi oxidized + NAD+ + 2 NADPH  (cytosol)
2. Hydrogenase (menaquinone8: 2 protons) (HYD2)
   2 H+ [cytosol] + H2 [cytosol] + Menaquinone 8 [cytosol] -> Menaquinol 8 [cytosol] + 2 H+ [extracellular space]
   Genes: WP_012073014.1 and WP_012073017.1

Membrane bioenergetics
1. FMN reductase  NADPH dependent (FMNRy)
   FMN + H+ + NADPH -> NADP+ + Flavin mononucleotide reduced  (cytosol)
   Genes: WP_012073606.1

Central Metabolism
1. Gamma-hydroxybutyrate dehydrogenase (NADPH) (GHBDHy), EC 1.1.1.-, 1.1.1.
   H+ + NADPH + Succinic semialdehyde <-> Gamma-hydroxybutyrate + NADP+  (cytosol)
   Genes: WP_012072307.1
2. Inositol 2-dehydrogenase (INS2D), EC 1.1.1.18
   Myo-Inositol + NAD+ -> H+ + NADH + 2-Inosose  (cytosol)
   Genes: WP_011979013.1

Galactose metabolism
1. Beta-glucuronidase (tryptophanyl) (GLCAASE3)
   H2O + Tryptophanyl-beta-D-glucuronide -> D-Glucuronate + H+ + L-Tryptophan  (cytosol)
2. Glucuronosyltransferase (tryptophanyl) (GLCURT)
   L-Tryptophan + UDP-D-glucuronate <-> UDP + Tryptophanyl-beta-D-glucuronide  (cytosol)

Glycogen Metabolism
1. Glycogen hydrolysis by samylases (GLYCOe)
   1124 H2O + Glycogen (n=1500 repeat units) (glc alpha 1,4/6 glc) -> 750 D-Glucose + 375 Maltose  (extracellular space)
   Genes: WP_011978974.1

Glyoxylate and dicarboxylate metabolism
1. Glycolate oxidase (GLYCTO1), EC 1.1.3.15
   Glycolate + O2 -> Glyoxylate + Hydrogen peroxide  (cytosol)
   Genes: WP_012072787.1

Calvin cycle/Pentose phosphate pathway
1. Glyoxalase I; Ni-dependent (GLYOX_1), EC 4.4.1.5
   (R)-S-Lactoylglutathione <-> Reduced glutathione + Methylglyoxal  (cytosol)
   Genes: WP_012073536.1

Butanoate metabolism
1. HCO3 equilibration reaction (HCO3E), EC 4.2.1.1
   CO2 + H2O <-> H+ + Bicarbonate  (cytosol)
   Genes: WP_012072940.1 (can also be spontaneous)

Amino acids and related molecules
1. Histidinol phosphate transaminase (HSTPTr), EC 2.6.1.9
   L-Glutamate + 3-(Imidazol-4-yl)-2-oxopropyl phosphate -> 2-Oxoglutarate + H+ + L-Histidinol phosphate  (cytosol)
   Genes: WP_012072668.1
2. O succinylhomoserine lyase  methanethiol (SHSL3), EC 4.2.99.9
   O-Succinyl-L-homoserine + Methanethiol -> H+ + L-Methionine + Succinate  (cytosol)
   Genes: WP_012073574.1

Starch and sucrose metabolism
1. Alpha glucosidase (MALT), EC 3.2.1.20
   H2O + Maltose -> 2 D-Glucose  (cytosol)
   Genes: WP_011978974.1

Polyprenyl Metabolism
1. 2C-methyl-D-erythritol 2,4 cyclodiphosphate dehydratase (MECDPDH)
   2-C-methyl-D-erythritol 2,4-cyclodiphosphate + H+ -> 1-hydroxy-2-methyl-2-(E)-butenyl 4-diphosphate + H2O  (cytosol)
   Genes: WP_012073749.1

Inositol phosphate metabolism
1. Myo Inositol 1 phosphate synthase (MI1PS), EC 5.5.1.4
   D-Glucose 6-phosphate -> 1D-myo-Inositol 1-phosphate  (cytosol)
   Genes: WP_011978717.1

Wood Ljungadhl Pathway
1. 5,10-methylenetetrahydrofolate reductase (Ferredoxin) Electron bifurcating (MTHFR5)
   H+ + 5,10-Methylenetetrahydrofolate + 2 NADH + Ferredoxin (oxidized form 4:2) <-> 5-Methyltetrahydrofolate + 2 NAD+ + Ferredoxin (reduced form 4:2)  (cytosol)

Respiratory chain
1. NADPHQR
   H+ + NADPH + Menaquinone 6 -> NADP+ + Menaquinol 6  (cytosol)
   Genes: WP_012072696.1

Nicotinate and nicotinamide metabolism
1. NAPRTase (NAPRT), EC 2.4.2.11
   H+ + Nicotinate + 5-Phospho-alpha-D-ribose 1-diphosphate -> Nicotinate D-ribonucleotide + Diphosphate  (cytosol)
   Genes: WP_012072392.1

Channel-type facilitator
1. Nitrite transport, extracellular (NARK)
   Nitrite [cytosol] -> Nitrite [extracellular space]
   Genes: WP_012073061.1

Biomass and maintenance functions
1. Nucleoside-triphosphatase (ATP) (NTP1), EC 3.6.4.9
   ATP + H2O -> ADP + H+ + Phosphate  (cytosol)
   Genes: WP_012072616.1 or WP_012072738.1 or WP_012073195.1
2. ATP maintenance requirement (ATPM), EC 3.6.1.15, 3.6.1.3, 3.6.1.5
   ATP + H2O -> ADP + H+ + Phosphate  (cytosol)
   Genes: none (spontaneous)

Nitrite metabolism
1. NTRARz
   Nitrate + Reduced thioredoxin -> H2O + Nitrite + Oxidized thioredoxin  (cytosol)
   Genes: WP_012072877.1

Amino Acid Metabolism
1. Ornithine transacetylase (ORNTAC), EC 2.3.1.35
   N2-Acetyl-L-ornithine + L-Glutamate <-> N-Acetyl-L-glutamate + Ornithine  (cytosol)
   Genes: WP_012072807.1

Photorespiration/Glyoxylate Degredation
1. Oxalate decarboxylase (OXADC), EC 4.1.1.2
   H+ + Oxalate -> CO2 + Formate  (cytosol)
   Genes: WP_012073233.1

Vitamin B6 metabolism
1. Pyridoxine oxidase (PYDXNO), EC 1.4.3.5
   O2 + Pyridoxine -> Hydrogen peroxide + Pyridoxal  (cytosol)
   Genes: WP_011978902.1

Pyridoxine Metabolism
1. Pyridoxal oxidase (PYDXO), EC 1.4.3.5
   2 Hydrogen peroxide + Pyridoxamine -> 2 H2O + Ammonium + 0.5 O2 + Pyridoxal  (cytosol)
   Genes: WP_011978902.1

Raffinose Metabolism
1. Raffinose hydrolyzing enzyme (RAFH), EC 3.2.1.26
   H2O + Raffinose -> D-Fructose + Melibiose  (cytosol)
   Genes: WP_012073557.1

Fructose and mannose metabolism
1. D sorbitol dehydrogenase  D fructose producing (SBTD_D2), EC 1.1.1.15
   NAD+ + D-Sorbitol -> D-Fructose + H+ + NADH  (cytosol)

PEP-dependent transporter
1. D-sorbitol transport via PEP:Pyr PTS (SBTpts)
   Phosphoenolpyruvate [cytosol] + D-Sorbitol [extracellular space] -> Pyruvate [cytosol] + D-Sorbitol 6-phosphate [cytosol]
   Genes: WP_012072196.1 and WP_012072197.1 and WP_012072198.1 and WP_012072739.1 and WP_012072740.1

Secondary transporters
1. D sorbitol transport in via proton symport (SBTt2)
   H+ [extracellular space] + D-Sorbitol [extracellular space] -> H+ [cytosol] + D-Sorbitol [cytosol]
   Genes: WP_011978784.1

SUCC transport
1. Succinate transport via ABC system (SUCCabc)
   ATP [cytosol] + H2O [cytosol] + Succinate [extracellular space] -> ADP [cytosol] + H+ [cytosol] + Phosphate [cytosol] + Succinate [cytosol]
   Genes: WP_011978927.1

FUM transport
1. Succinate:fumarate antiporter (SUCFUMt)
   Succinate [cytosol] + Fumarate [extracellular space] <-> Fumarate [cytosol] + Succinate [extracellular space]
   Genes: WP_011978798.1 or WP_012072806.1 or WP_012073722.1

Cofactor and Prosthetic Group Metabolism
1. Hydrogen peroxide reductase (thioredoxin) (THIORDXi), EC 1.11.1.16
   Hydrogen peroxide + Reduced thioredoxin -> 2 H2O + Oxidized thioredoxin  (cytosol)
   Genes: (WP_011979031.1 and WP_012073320.1) or (WP_011979031.1 and WP_012073573.1)

Glycine, serine, alanine, and threonine metabolism
1. L-allo-Threonine Aldolase (THRA2i), EC 4.1.2.5
   L-Allo-threonine -> Acetaldehyde + Glycine  (cytosol)
   Genes: WP_012073097.1
2. Threonine aldolase (THRAi), EC 4.1.2.5
   L-Threonine -> Acetaldehyde + Glycine  (cytosol)
   Genes: WP_012073097.1

Nucleotide interconversion
1. TMDSf, EC 2.1.1.45
   DUMP + Reduced FMN + 5,10-Methylenetetrahydrofolate -> DTMP + FMN + 5,6,7,8-Tetrahydrofolate  (cytosol)

Thiamine metabolism
1. Thiaminase (TMN), EC 3.5.99.2
   H2O + Thiamin -> 4-Amino-5-hydroxymethyl-2-methylpyrimidine + 4-Methyl-5-(2-hydroxyethyl)-thiazole + H+  (cytosol)